Organism: Duganella guangzhouensis. Proteins placed by automatic annotation (unreviewed entries).

Sub-pathway: dUMP from dCTP (dUTP route)
Step 1 of 2: dCTP deaminase (EC 3.5.4.13). Genes: dcd (GJ699_27215, A0A6I2L7F7)
  dCTP + H2O + H(+) = dUTP + NH4(+) [RHEA:22680]
Step 2 of 2: dUTP diphosphatase (EC 3.6.1.23). Genes: dut (GJ699_19355, A0A6I2L668)
  dUTP + H2O = dUMP + diphosphate + H(+) [RHEA:10248]

Pathway: dUMP biosynthesis (pyrimidine metabolism) in Duganella guangzhouensis.
